Cell wall organisation > pectin > xylogalacturonan > biosynthesis
Avicennia marina, MapMan bin assignment (PLAZA 5.0)

Identifier: 21.3.4.1
Parent bin: Cell wall organisation > pectin > xylogalacturonan
Child terms with annotated genes: Cell wall organisation > pectin > xylogalacturonan > biosynthesis > xylogalacturonan xylosyltransferase (4)

Cell wall organisation > pectin > xylogalacturonan > biosynthesis > xylogalacturonan xylosyltransferase (4):
- MSTRG.5792
- MSTRG.19213
- MSTRG.5793
- MSTRG.12257
